L-leucine biosynthesis in Fervidicella metallireducens AeB

Class: Amino-acid biosynthesis. Proteins placed by automatic annotation (unreviewed entries).

Sub-pathway: L-leucine from 3-methyl-2-oxobutanoate
Step 4 of 4: branched-chain-amino-acid transaminase (EC 2.6.1.42). Genes: Q428_02750 (A0A017RXQ1)
  L-isoleucine + 2-oxoglutarate = (S)-3-methyl-2-oxopentanoate + L-glutamate [RHEA:24801]
  L-leucine + 2-oxoglutarate = 4-methyl-2-oxopentanoate + L-glutamate [RHEA:18321]
  L-valine + 2-oxoglutarate = 3-methyl-2-oxobutanoate + L-glutamate [RHEA:24813]
